Organism: Phenylobacterium zucineum HLK1. Proteins placed by automatic annotation (unreviewed entries).

Sub-pathway: lipid IV(A) from (3R)-3-hydroxytetradecanoyl-[acyl-carrier-protein] and UDP-N-acetyl-alpha-D-glucosamine
Step 1 of 6: acyl-[acyl-carrier-protein]--UDP-N-acetylglucosamine O-acyltransferase (EC 2.3.1.129). Genes: lpxA (PHZ_c1768, B4RBY2)
  a (3R)-hydroxyacyl-[ACP] + UDP-N-acetyl-alpha-D-glucosamine = a UDP-3-O-[(3R)-3-hydroxyacyl]-N-acetyl-alpha-D-glucosamine + holo-[ACP] [RHEA:67812]

Pathway: lipid IV(A) biosynthesis (glycolipid biosynthesis) in Phenylobacterium zucineum HLK1.
